A KEGG organism pathway
Organism: Mycolicibacterium phocaicum (Prokaryotes > Bacteria > Actinomycetota > Mycolicibacterium)
Derived from the reference map by orthology, which does not show that the pathway is active here.

Genes
* MPHO_28370: short-chain dehydrogenase [K00076; EC 1.1.1.159]

The pathway described above: Secondary bile acid biosynthesis - Mycolicibacterium phocaicum
KEGG pathway mphu00121
Class: Metabolism > Lipid metabolism
